L-proline degradation into L-glutamate in Williopsis jadinii

Class: Amino-acid degradation. Proteins placed by automatic annotation (unreviewed entries).

Sub-pathway: L-glutamate from L-proline
Step 2 of 2: L-glutamate gamma-semialdehyde dehydrogenase (EC 1.2.1.88). Genes: CYBJADRAFT_175428 (A0A1E4RV29)
  L-glutamate 5-semialdehyde + NAD(+) + H2O = L-glutamate + NADH + 2 H(+) [RHEA:30235]
